TRNA-queuosine biosynthesis in Anaerosphaera multitolerans

Class: tRNA modification. Proteins placed by automatic annotation (unreviewed entries).

Member: tRNA-guanosine(34) preQ1 transglycosylase (EC 2.4.2.29). Genes: tgt (EF514_03130, A0A437S8W7)
  7-aminomethyl-7-carbaguanine + guanosine(34) in tRNA = 7-aminomethyl-7-carbaguanosine(34) in tRNA + guanine [RHEA:24104]
Member: S-adenosylmethionine:tRNA ribosyltransferase-isomerase (EC 2.4.99.17). Genes: queA (EF514_03135, A0A437S866)
  7-aminomethyl-7-carbaguanosine(34) in tRNA + S-adenosyl-L-methionine = epoxyqueuosine(34) in tRNA + adenine + L-methionine + 2 H(+) [RHEA:32155]
Member: epoxyqueuosine reductase (EC 1.17.99.6). Genes: queH (EF514_09225, A0A437S4W6)
  epoxyqueuosine(34) in tRNA + AH2 = queuosine(34) in tRNA + A + H2O [RHEA:32159]
